Tricarboxylic acid cycle in Macrococcoides canis

Class: Carbohydrate metabolism. Proteins placed by automatic annotation (unreviewed entries).

Sub-pathway: (S)-malate from fumarate
Step 1 of 1: fumarate hydratase (EC 4.2.1.2). Genes: fumC (MCCS_19880, A0A1W7ADB4)
  (S)-malate = fumarate + H2O [RHEA:12460]

Sub-pathway: oxaloacetate from (S)-malate (quinone route)
Step 1 of 1: malate dehydrogenase (quinone) (EC 1.1.5.4). Genes: mqo1 (MCCS_05910, A0A1W7A9E6)
  (S)-malate + a quinone = a quinol + oxaloacetate [RHEA:46012]

Sub-pathway: isocitrate from oxaloacetate
Step 1 of 2: citrate synthase (unknown stereospecificity) (EC 2.3.3.16); citrate (Si)-synthase (EC 2.3.3.1). Genes: citZ (MCCS_17760, A0A1W7ACR6)
  oxaloacetate + acetyl-CoA + H2O = citrate + CoA + H(+) [RHEA:16845]
Step 2 of 2: aconitate hydratase (EC 4.2.1.3); 2-methylisocitrate dehydratase (EC 4.2.1.99). Genes: acnA (MCCS_11800, A0A1W7ABM4)
  citrate = D-threo-isocitrate [RHEA:10336]
  (2S,3R)-3-hydroxybutane-1,2,3-tricarboxylate = 2-methyl-cis-aconitate + H2O [RHEA:17941]

Sub-pathway: succinate from succinyl-CoA (ligase route)
Step 1 of 1: succinate--CoA ligase (ADP-forming) (EC 6.2.1.5); succinate--CoA ligase (GDP-forming) (EC 6.2.1.4). Genes: sucC (MCCS_10720, A0A1W7AAT4), sucD (MCCS_10730, A0A1W7AC95)
  succinate + ATP + CoA = succinyl-CoA + ADP + phosphate [RHEA:17661]
  GTP + succinate + CoA = succinyl-CoA + GDP + phosphate [RHEA:22120]
